Aminoacyl-tRNA biosynthesis - Modestobacter italicus
KEGG pathway mmar00970
Organism: Modestobacter italicus (Prokaryotes > Bacteria > Actinomycetota > Modestobacter)
Projected from a reference pathway through KEGG orthologs, so not all of it need apply to this organism.
Class: Genetic Information Processing > Translation

## Reactions
- L-Tyrosine => L-Tyrosyl-tRNA(Tyr). ATP + L-Tyrosine + tRNA(Tyr) <=> AMP + Diphosphate + L-Tyrosyl-tRNA(Tyr) (R02918, EC 6.1.1.1). Catalysed by tyrosyl-tRNA synthetase: tyrS (MODMU_3208).
- L-Alanine => L-Alanyl-tRNA. ATP + L-Alanine + tRNA(Ala) <=> AMP + Diphosphate + L-Alanyl-tRNA (R03038, EC 6.1.1.7). Catalysed by alanyl-tRNA synthetase: alaS (MODMU_3340).
- L-Arginine => L-Arginyl-tRNA(Arg). ATP + L-Arginine + tRNA(Arg) <=> AMP + Diphosphate + L-Arginyl-tRNA(Arg) (R03646, EC 6.1.1.19). Catalysed by arginyl-tRNA synthetase: argS (MODMU_4561).
- L-Asparaginyl-tRNA(Asn) => L-Aspartyl-tRNA(Asn). L-Asparaginyl-tRNA(Asn) + L-Glutamate + Orthophosphate + ADP <=> L-Aspartyl-tRNA(Asn) + L-Glutamine + ATP + H2O (R04212, EC 6.3.5.6). Catalysed by aspartyl-tRNA(Asn)/glutamyl-tRNA(Gln) amidotransferase subunit A: amiD (MODMU_4180), gatA (MODMU_4490), MODMU_5287; aspartyl-tRNA(Asn)/glutamyl-tRNA(Gln) amidotransferase subunit B: gatB (MODMU_4488); aspartyl-tRNA(Asn)/glutamyl-tRNA(Gln) amidotransferase subunit C: gatC (MODMU_4491).
- L-Cysteine => L-Cysteinyl-tRNA(Cys). ATP + L-Cysteine + tRNA(Cys) <=> AMP + Diphosphate + L-Cysteinyl-tRNA(Cys) (R03650, EC 6.1.1.16). Catalysed by cysteinyl-tRNA synthetase: cysS (MODMU_0761).
- Glutaminyl-tRNA => L-Glutamyl-tRNA(Gln). Glutaminyl-tRNA + L-Glutamate + Orthophosphate + ADP <=> L-Glutamyl-tRNA(Gln) + L-Glutamine + ATP + H2O (R03905, EC 6.3.5.7). Catalysed by aspartyl-tRNA(Asn)/glutamyl-tRNA(Gln) amidotransferase subunit A: amiD, gatA, MODMU_5287; aspartyl-tRNA(Asn)/glutamyl-tRNA(Gln) amidotransferase subunit B: gatB; aspartyl-tRNA(Asn)/glutamyl-tRNA(Gln) amidotransferase subunit C: gatC.
- Glycine => Glycyl-tRNA(Gly). ATP + Glycine + tRNA(Gly) <=> AMP + Diphosphate + Glycyl-tRNA(Gly) (R03654, EC 6.1.1.14). Catalysed by glycyl-tRNA synthetase: glyQS (MODMU_1780).
- L-Histidine => L-Histidyl-tRNA(His). ATP + L-Histidine + tRNA(His) <=> AMP + Diphosphate + L-Histidyl-tRNA(His) (R03655, EC 6.1.1.21). Catalysed by histidyl-tRNA synthetase: hisS (MODMU_3348).
- L-Isoleucine => L-Isoleucyl-tRNA(Ile). ATP + L-Isoleucine + tRNA(Ile) <=> AMP + Diphosphate + L-Isoleucyl-tRNA(Ile) (R03656, EC 6.1.1.5). Catalysed by isoleucyl-tRNA synthetase: ileS (MODMU_3443).
- L-Leucine => L-Leucyl-tRNA. ATP + L-Leucine + tRNA(Leu) <=> AMP + Diphosphate + L-Leucyl-tRNA (R03657, EC 6.1.1.4). Catalysed by leucyl-tRNA synthetase: leuS (MODMU_3556).
- L-Lysine => L-Lysyl-tRNA. ATP + L-Lysine + tRNA(Lys) <=> AMP + Diphosphate + L-Lysyl-tRNA (R03658, EC 6.1.1.6). Catalysed by lysyl-tRNA synthetase, class II: lysS (MODMU_0746).
- L-Methionine => L-Methionyl-tRNA. ATP + L-Methionine + tRNA(Met) <=> AMP + Diphosphate + L-Methionyl-tRNA (R03659, EC 6.1.1.10). Catalysed by methionyl-tRNA synthetase: metG (MODMU_0946).
- L-Methionyl-tRNA + 10-Formyltetrahydrofolate <=> Tetrahydrofolate + N-Formylmethionyl-tRNA (R03940, EC 2.1.2.9). Catalysed by methionyl-tRNA formyltransferase: fmt (MODMU_3306).
- L-Phenylalanine => L-Phenylalanyl-tRNA(Phe). ATP + L-Phenylalanine + tRNA(Phe) <=> AMP + Diphosphate + L-Phenylalanyl-tRNA(Phe) (R03660, EC 6.1.1.20). Catalysed by phenylalanyl-tRNA synthetase alpha chain: pheS (MODMU_3221); phenylalanyl-tRNA synthetase beta chain: pheT (MODMU_3220).
- L-Proline => L-Prolyl-tRNA(Pro). ATP + L-Proline + tRNA(Pro) <=> AMP + Diphosphate + L-Prolyl-tRNA(Pro) (R03661, EC 6.1.1.15). Catalysed by prolyl-tRNA synthetase: proS (MODMU_4422).
- L-Serine => L-Seryl-tRNA(Ser). ATP + L-Serine + tRNA(Ser) <=> AMP + Diphosphate + L-Seryl-tRNA(Ser) (R03662, EC 6.1.1.11). Catalysed by seryl-tRNA synthetase: serS (MODMU_0286).
- L-Threonine => L-Threonyl-tRNA(Thr). ATP + L-Threonine + tRNA(Thr) <=> AMP + Diphosphate + L-Threonyl-tRNA(Thr) (R03663, EC 6.1.1.3). Catalysed by threonyl-tRNA synthetase: thrS (MODMU_3368).
- L-Tryptophan => L-Tryptophanyl-tRNA(Trp). ATP + L-Tryptophan + tRNA(Trp) <=> AMP + Diphosphate + L-Tryptophanyl-tRNA(Trp) (R03664, EC 6.1.1.2). Catalysed by tryptophanyl-tRNA synthetase: trpS (MODMU_4818).
- L-Valine => L-Valyl-tRNA(Val). ATP + L-Valine + tRNA(Val) <=> AMP + Diphosphate + L-Valyl-tRNA(Val) (R03665, EC 6.1.1.9). Catalysed by valyl-tRNA synthetase: valS (MODMU_1712).
- L-Aspartate => L-Aspartyl-tRNA(Asp). tRNA(Asp) + L-Aspartate + ATP <=> L-Aspartyl-tRNA(Asp) + Diphosphate + AMP (R05577, EC 6.1.1.12). Catalysed by aspartyl-tRNA synthetase: aspS (MODMU_3346).
- L-Glutamate => L-Glutamyl-tRNA(Glu). tRNA(Glu) + L-Glutamate + ATP <=> L-Glutamyl-tRNA(Glu) + Diphosphate + AMP (R05578, EC 6.1.1.17). Catalysed by glutamyl-tRNA synthetase: gltX (MODMU_4469).
- L-Serine => L-Seryl-tRNA(Sec). ATP + L-Serine + tRNA(Sec) <=> AMP + Diphosphate + L-Seryl-tRNA(Sec) (R08218, EC 6.1.1.11). Catalysed by seryl-tRNA synthetase: serS.
- L-Seryl-tRNA(Sec) => L-Selenocysteinyl-tRNA(Sec). L-Seryl-tRNA(Sec) + Selenophosphoric acid <=> L-Selenocysteinyl-tRNA(Sec) + Orthophosphate (R08219, EC 2.9.1.1). Catalysed by L-seryl-tRNA(Ser) seleniumtransferase: selA (MODMU_1748).

## Other genes on the map
- MODMU_tRNA12: tRNA-Ala [K14218]
- MODMU_tRNA2: tRNA-Ala [K14218]
- MODMU_tRNA15: tRNA-Ala [K14218]
- MODMU_tRNA6: tRNA-Arg [K14219]
- MODMU_tRNA44: tRNA-Arg [K14219]
- MODMU_tRNA11: tRNA-Arg [K14219]
- MODMU_tRNA24: tRNA-Arg [K14219]
- MODMU_tRNA18: tRNA-Asn [K14220]
- MODMU_tRNA26: tRNA-Asp [K14221]
- MODMU_tRNA21: tRNA-Cys [K14222]
- MODMU_tRNA36: tRNA-Gln [K14223]
- MODMU_tRNA13: tRNA-Gln [K14223]
- MODMU_tRNA25: tRNA-Glu [K14224]
- MODMU_tRNA37: tRNA-Glu [K14224]
- MODMU_tRNA38: tRNA-Glu [K14224]
- MODMU_tRNA20: tRNA-Gly [K14225]
- MODMU_tRNA28: tRNA-Gly [K14225]
- MODMU_tRNA43: tRNA-Gly [K14225]
- MODMU_tRNA45: tRNA-His [K14226]
- MODMU_tRNA1: tRNA-Ile [K14227]
- MODMU_tRNA23: tRNA-Leu [K14228]
- MODMU_tRNA41: tRNA-Leu [K14228]
- MODMU_tRNA3: tRNA-Leu [K14228]
- MODMU_tRNA14: tRNA-Leu [K14228]
- MODMU_tRNA47: tRNA-Leu [K14228]
- MODMU_tRNA46: tRNA-Lys [K14229]
- MODMU_tRNA29: tRNA-Lys [K14229]
- MODMU_tRNA42: tRNA-Met [K14230]
- MODMU_tRNA32: tRNA-Met [K14230]
- MODMU_tRNA34: tRNA-Met [K14230]
- MODMU_tRNA35: tRNA-Met [K14230]
- MODMU_tRNA27: tRNA-Phe [K14231]
- MODMU_tRNA48: tRNA-Pro [K14232]
- MODMU_tRNA16: tRNA-Pro [K14232]
- MODMU_tRNA40: tRNA-Pro [K14232]
- MODMU_tRNA4: tRNA-Ser [K14233]
- MODMU_tRNA7: tRNA-Ser [K14233]
- MODMU_tRNA8: tRNA-Ser [K14233]
- MODMU_tRNA5: tRNA-Ser [K14233]
- MODMU_tRNA9: tRNA-Thr [K14234]
- MODMU_tRNA10: tRNA-Thr [K14234]
- MODMU_tRNA31: tRNA-Thr [K14234]
- MODMU_tRNA33: tRNA-Trp [K14235]
- MODMU_tRNA30: tRNA-Tyr [K14236]
- MODMU_tRNA39: tRNA-Val [K14237]
- MODMU_tRNA19: tRNA-Val [K14237]
- MODMU_tRNA22: tRNA-Val [K14237]
- MODMU_tRNA17: Pseudo tRNA [K14238]

## Compounds on the reference map, across all species
L-Glutamate; Glycine; L-Alanine; L-Lysine; L-Aspartate; L-Arginine; L-Glutamine; L-Serine; L-Methionine; L-Tryptophan; L-Phenylalanine; L-Tyrosine; L-Cysteine; Tetrahydrofolate; L-Leucine; L-Histidine; L-Proline; L-Asparagine; L-Valine; L-Threonine; 10-Formyltetrahydrofolate; L-Isoleucine; L-Alanyl-tRNA; O-Phospho-L-serine; L-Lysyl-tRNA; L-Leucyl-tRNA; L-Arginyl-tRNA(Arg); Glutaminyl-tRNA; Glycyl-tRNA(Gly); L-Methionyl-tRNA; L-Seryl-tRNA(Ser); L-Valyl-tRNA(Val); L-Prolyl-tRNA(Pro); L-Tyrosyl-tRNA(Tyr); L-Aspartyl-tRNA(Asp); L-Glutamyl-tRNA(Glu); L-Histidyl-tRNA(His); L-Threonyl-tRNA(Thr); L-Cysteinyl-tRNA(Cys); L-Isoleucyl-tRNA(Ile); N-Formylmethionyl-tRNA; L-Asparaginyl-tRNA(Asn); L-Phenylalanyl-tRNA(Phe); L-Tryptophanyl-tRNA(Trp); L-Glutamyl-tRNA(Gln); L-Aspartyl-tRNA(Asn); L-Seryl-tRNA(Sec); L-Selenocysteinyl-tRNA(Sec); L-Pyrrolysine; O-Phosphoseryl-tRNA(Sec); O-Phosphoseryl-tRNA(Cys); L-Pyrrolysyl-tRNA(Pyl)
